One subsystem of Gut microbiome atlas model msp_0811, a genome-scale metabolic model of [Staphylococcus] sp. CAG:324 (metagenomic species pangenome msp_0811): 5 reactions.
The model file names no subsystems; reactions are grouped by the subsystem or pathway that their identifiers have in BiGG, VMH, KEGG or MetaCyc, so a group may be only a fragment of its pathway.

- H2O + LacCer => beta D-Galactose + Glucocerebroside in the cytosol. beta-D-Galactosyl-1,4-beta-D-glucosylceramide galactohydrolase (EC 3.2.1.23), no gene assigned.
- H2O + GM4 => Neu5Ac + Cerebroside in the cytosol. Acylneuraminyl hydrolase (EC 3.2.1.18), no gene assigned.
- H2O + Sulfatide => Sulfate + H+ + Cerebroside in the cytosol. Sulfatide sulfohydrolase (EC 3.1.6.1, 3.1.6.8), no gene assigned.
- H2O + LacCer => Galactose + Glucocerebroside in the cytosol. beta-D-Galactosyl-1,4-beta-D-glucosylceramide galactohydrolase (EC 3.2.1.23), no gene assigned.
- H2O + Digalactosylceramide => Galactose + Cerebroside in the cytosol. Digalactosylceramide galactohydrolase (EC 3.2.1.22), no gene assigned.

Subsystem: Sphingolipid metabolism